Disease: megaloblastic anemia
Species: Mus musculus
Database: Rat Genome Database disease ontology annotations
Description: A macrocytic anemia that is characterized by inhibition of DNA synthesis during red blood cell production.
Identifier: DOID:13382
Synonyms: megaloblastic anaemia; megaloblastic anemias; recessive hereditary megaloblastic anaemia 1
Parent terms: is a macrocytic anemia
Child terms with annotated genes: combined immunodeficiency and megaloblastic anemia with or without hyperhomocysteinemia (1); thiamine-responsive megaloblastic anemia syndrome (1); pernicious anemia (1); Folate-Responsive Megaloblastic Anemia (1); Megaloblastic Anemia due to Dihydrofolate Reductase Deficiency (1); Imerslund-Grasbeck Syndrome (3); Homocystinuria-Megaloblastic Anemia (4)
Evidence codes: ISO sequence orthology

Genes annotated directly (8):
- Dhfr (dihydrofolate reductase): ISO from CTD PMID:21310276
- Tln1 (talin 1): ISO from ClinVar PMID:25741868
- Slc19a2 (solute carrier family 19 (thiamine transporter), member 2): ISO PMID:10391221; ISO from ClinVar PMID:23638917
- Cubn (cubilin): ISO from ClinVar PMID:10080186
- Maob (monoamine oxidase B): ISO from CTD PMID:7430361
- Amn (amnionless): ISO from ClinVar PMID:12590260 | susceptibility, ISO PMID:12590260
- Cblif (cobalamin binding intrinsic factor): ISO from ClinVar PMID:14576042
- Tcn2 (transcobalamin 2): ISO from CTD PMID:4627864; ISO PMID:7849710

Further genes annotated to more specific terms (6):
Mmadhc Mthfd1 Mtr Mtrr Per3 Slc19a1
